Chloroalkane and chloroalkene degradation in Parolsenella catena
Subsystem of 2003188.3 (emmamglass/ProbioticsAndWomensHealth), a genome-scale metabolic model of Parolsenella catena. It holds 4 reactions and 6 genes.
The model file names no subsystems; reactions are grouped by the subsystem or pathway that their identifiers have in BiGG, VMH, KEGG or MetaCyc, so a group may be only a fragment of its pathway.
The model names genes by KEGG entries, such as sgp:SpiGrapes_1472. These are probably homologs, not this organism's own genes.

1. cis-3-Chloro-2-propene-1-ol:NAD+ oxidoreductase, EC 1.1.1.1
   cis-3-Chloro-2-propene-1-ol + NAD ⇌ cis-3-Chloroallyl aldehyde + NADH + H+  (cytosol)
   Genes: sgp:SpiGrapes_1472 or pcat:Pcatena_06180 or pcat:Pcatena_13940 or med:MELS_0410

2. rxn06890, EC 1.2.1.3
   H2O + cis-3-Chloroallyl aldehyde → cis-3-Chloroacrylic acid + 3 H+  (cytosol)
   Genes: pcat:Pcatena_13950

3. Chloroacetaldehyde:NAD+ oxidoreductase, EC 1.2.1.-, 1.2.1.3
   2-Chloroethanal + H2O + NAD ⇌ Chloroacetic acid + NADH + 2 H+  (cytosol)
   Genes: pcat:Pcatena_13950

4. Reduced Ferredoxin:Acetylene Oxidoreductase (Atp-Hydrolysing), EC 1.18.6.1
   Ethyne + H2O + ATP + H+ + Reducedferredoxin ⇌ Ethylene + ADP + Phosphate + Oxidizedferredoxin  (cytosol)
   Genes: fam:OYT1_ch0971

Genes: sgp:SpiGrapes_1472, pcat:Pcatena_06180, pcat:Pcatena_13940, med:MELS_0410, pcat:Pcatena_13950, fam:OYT1_ch0971